# Glycine, serine and threonine metabolism - Wansuia hejianensis
KEGG pathway whj00260
Organism: Wansuia hejianensis (Prokaryotes > Bacteria > Clostridia > Wansuia)
Genes are placed on KEGG's reference pathway by orthology. The organism may not use every step.
Class: Metabolism > Amino acid metabolism

Threonine biosynthesis, aspartate => homoserine => threonine (module M00018, partly present)
(1) L-Aspartate => 4-Phospho-L-aspartate. ATP + L-Aspartate <=> ADP + 4-Phospho-L-aspartate (R00480, EC 2.7.2.4). Catalysed by aspartate kinase: H9Q79_05555.
(2) 4-Phospho-L-aspartate => L-Aspartate 4-semialdehyde. L-Aspartate 4-semialdehyde + Orthophosphate + NADP+ <=> 4-Phospho-L-aspartate + NADPH + H+ (R02291, EC 1.2.1.11). Catalysed by aspartate-semialdehyde dehydrogenase: asd (H9Q79_02550).
(3) L-Aspartate 4-semialdehyde <=> L-Homoserine. L-Homoserine + NAD+ <=> L-Aspartate 4-semialdehyde + NADH + H+ (R01773, EC 1.1.1.3). Catalysed by homoserine dehydrogenase: H9Q79_02170, H9Q79_15060. Alternatively: L-Homoserine + NADP+ <=> L-Aspartate 4-semialdehyde + NADPH + H+ (R01775, EC 1.1.1.3). Catalysed by homoserine dehydrogenase: H9Q79_02170, H9Q79_15060.
(4) L-Homoserine => O-Phospho-L-homoserine. Reaction R01771. No gene is listed for this step.
(5) O-Phospho-L-homoserine => L-Threonine. O-Phospho-L-homoserine + H2O <=> L-Threonine + Orthophosphate (R01466, EC 4.2.3.1). Catalysed by threonine synthase: H9Q79_03855.

Serine biosynthesis, glycerate-3P => serine (module M00020, partly present)
(1) 3-Phospho-D-glycerate <=> 3-Phosphonooxypyruvate. 3-Phospho-D-glycerate + NAD+ <=> 3-Phosphonooxypyruvate + NADH + H+ (R01513, EC 1.1.1.95). Catalysed by D-3-phosphoglycerate dehydrogenase / 2-oxoglutarate reductase: H9Q79_02035.
(2) 3-Phosphonooxypyruvate <=> O-Phospho-L-serine. O-Phospho-L-serine + 2-Oxoglutarate <=> 3-Phosphonooxypyruvate + L-Glutamate (R04173, EC 2.6.1.52). Catalysed by phosphoserine aminotransferase: serC (H9Q79_02030).
(3) O-Phospho-L-serine => L-Serine. Reaction R00582. No gene is listed for this step.

Further reactions
  Glycine <=> L-Serine. 5,10-Methylenetetrahydrofolate + Glycine + H2O <=> Tetrahydrofolate + L-Serine (R00945, EC 2.1.2.1). Catalysed by glycine hydroxymethyltransferase: H9Q79_16650.
  L-Serine => Pyruvate. L-Serine <=> Pyruvate + Ammonia (R00220, EC 4.3.1.17, 4.3.1.19). Catalysed by L-serine dehydratase: H9Q79_11020; threonine dehydratase: H9Q79_02515.
  Dihydrolipoylprotein => Lipoylprotein. Dihydrolipoylprotein + NAD+ <=> Lipoylprotein + NADH + H+ (R03815, EC 1.8.1.4). Catalysed by dihydrolipoyl dehydrogenase: lpdA (H9Q79_05315), lpdA (H9Q79_06970).
  L-Threonine <=> Glycine. L-Threonine <=> Glycine + Acetaldehyde (R00751, EC 4.1.2.48). Catalysed by threonine aldolase: H9Q79_11070.
  Betaine => N,N-Dimethylglycine. Betaine + Co(I) corrinoid protein <=> N,N-Dimethylglycine + Methyl-Co(III) corrinoid protein (R12787, EC 2.1.1.376). Catalysed by glycine betaine---corrinoid protein Co-methyltransferase: H9Q79_07380, H9Q79_08790, H9Q79_08880, H9Q79_14845.
  Glycine <=> L-Allothreonine. L-Allothreonine <=> Glycine + Acetaldehyde (R06171, EC 4.1.2.48). Catalysed by threonine aldolase: H9Q79_11070.
  L-Threonine => 2-Oxobutanoate. L-Threonine <=> 2-Oxobutanoate + Ammonia (R00996, EC 4.3.1.19). Catalysed by threonine dehydratase: H9Q79_02515.
  L-Threonine => L-2-Amino-3-oxobutanoic acid. L-Threonine + NAD+ <=> L-2-Amino-3-oxobutanoic acid + NADH + H+ (R01465, EC 1.1.1.103). Catalysed by threonine 3-dehydrogenase: H9Q79_08515, H9Q79_14605.
  L-Serine => L-Tryptophan. L-Serine + Indoleglycerol phosphate <=> L-Tryptophan + D-Glyceraldehyde 3-phosphate + H2O (R02722, EC 4.2.1.20). Catalysed by tryptophan synthase alpha chain: H9Q79_00560; tryptophan synthase beta chain: trpB (H9Q79_00555); tryptophan synthase beta chain: H9Q79_03735.
  D-Glycerate => 2-Phospho-D-glycerate. D-Glycerate + ATP <=> 2-Phospho-D-glycerate + ADP (R08572, EC 2.7.1.165). Catalysed by glycerate 2-kinase: H9Q79_11130.
  2-Phospho-D-glycerate <=> 3-Phospho-D-glycerate (R01518, EC 5.4.2.12). Catalysed by 2,3-bisphosphoglycerate-independent phosphoglycerate mutase: H9Q79_02190; 2,3-bisphosphoglycerate-independent phosphoglycerate mutase: H9Q79_15065.
